Organism: Arabidopsis thaliana
Source: MapMan bin assignment (MapMan store resource 532)

Genes assigned to this bin (1):
- URED (urease accessory protein D)

MapMan bin: Amino acid metabolism > amino acid degradation > arginine > urease accessory protein activities > urease accessory protein (ureD)
Identifier: 4.6.1.3.1
Parent bin: Amino acid metabolism > amino acid degradation > arginine > urease accessory protein activities
